Organism: Marchantia polymorpha
Source: MapMan bin assignment (PLAZA 5.0)

Genes assigned to this bin (1):
- Mapoly0116s0042

MapMan bin: Photosynthesis > photophosphorylation > photosystem I > PS-I complex > component PsaN
Identifier: 1.1.4.2.14
Parent bin: Photosynthesis > photophosphorylation > photosystem I > PS-I complex
